Phosphatidylinositol phosphate biosynthesis in Planotetraspora thailandica

Class: Phospholipid metabolism. Proteins placed by automatic annotation (unreviewed entries).

Member. Genes: Pth03_65700 (A0A8J3XZT6)
  1,2-di-(9Z-octadecenoyl)-sn-glycero-3-cytidine-5'-diphosphate + 1D-myo-inositol 3-phosphate = 1,2-di-(9Z-octadecenoyl)-sn-glycero-3-phospho-(1D-myo-inositol-3-phosphate) + CMP + H(+) [RHEA:61216]
  a CDP-1,2-diacyl-sn-glycerol + 1D-myo-inositol 3-phosphate = a 1,2-diacyl-sn-glycero-3-phospho-(1D-myo-inositol-3-phosphate) + CMP + H(+) [RHEA:60504]
